Organism: Ascosphaera apis ARSEF 7405. Proteins placed by automatic annotation (unreviewed entries).

Other members. Genes: AAP_05114 (A0A162I401)

Pathway: L-alanine degradation via transaminase pathway (amino-acid degradation) in Ascosphaera apis ARSEF 7405.
